MapMan bin: Protein biosynthesis > organelle machinery > plastidial ribosome > small ribosomal subunit proteome > component psPSRP4
Species: Malus domestica
Database: MapMan bin assignment (PLAZA 5.0)
Identifier: 17.7.2.2.24
Parent bin: Protein biosynthesis > organelle machinery > plastidial ribosome > small ribosomal subunit proteome

Genes assigned to this bin (2):
- MD12G1164000
- MD04G1149600
